Cellular respiration > oxidative phosphorylation > cytochrome c > CCM cytochrome c maturation system (system I)
Chenopodium quinoa, MapMan bin assignment (PLAZA 5.0)

Identifier: 2.4.4.2
Parent bin: Cellular respiration > oxidative phosphorylation > cytochrome c
Child terms with annotated genes: Cellular respiration > oxidative phosphorylation > cytochrome c > CCM cytochrome c maturation system (system I) > CcmABC complex (1); Cellular respiration > oxidative phosphorylation > cytochrome c > CCM cytochrome c maturation system (system I) > heme chaperone (CcmE) (2); Cellular respiration > oxidative phosphorylation > cytochrome c > CCM cytochrome c maturation system (system I) > apocytochrome-heme assembly complex (3)

Cellular respiration > oxidative phosphorylation > cytochrome c > CCM cytochrome c maturation system (system I) > CcmABC complex (1):
- LOC110691320 (ABC transporter I family member 1)

Cellular respiration > oxidative phosphorylation > cytochrome c > CCM cytochrome c maturation system (system I) > heme chaperone (CcmE) (2):
AUR62015492 AUR62002207

Cellular respiration > oxidative phosphorylation > cytochrome c > CCM cytochrome c maturation system (system I) > apocytochrome-heme assembly complex (3):
- AUR62033936
- LOC110703393 (cytochrome c-type biogenesis CcmH-like mitochondrial protein)
- AUR62042333
